Protein glycosylation in Marinimicrobium koreense

Class: Protein modification. Proteins placed by automatic annotation (unreviewed entries).

Other members. Genes: EDC38_1402 (A0A3N1NX42)
